Tetrahydrofolylpolyglutamate biosynthesis in Monascus purpureus

Class: Cofactor biosynthesis. Proteins placed by automatic annotation (unreviewed entries).

Member: tetrahydrofolate synthase (EC 6.3.2.17). Genes: MPDQ_002130 (A0A507QNR6)
  (6S)-5,6,7,8-tetrahydrofolyl-(gamma-L-Glu)(n) + L-glutamate + ATP = (6S)-5,6,7,8-tetrahydrofolyl-(gamma-L-Glu)(n+1) + ADP + phosphate + H(+) [RHEA:10580]
Member: dihydrofolate synthase (EC 6.3.2.12). Genes: FOL3 (MPDQ_001997, A0A507R2A4)
  7,8-dihydropteroate + L-glutamate + ATP = 7,8-dihydrofolate + ADP + phosphate + H(+) [RHEA:23584]
Other members. Genes: MPDQ_007136 (A0A507QSV9)
